UMP biosynthesis via de novo pathway in Propithecus coquereli

Class: Pyrimidine metabolism. Proteins placed by automatic annotation (unreviewed entries).

Sub-pathway: (S)-dihydroorotate from bicarbonate
Step 2 of 3: aspartate carbamoyltransferase (EC 2.1.3.2); carbamoyl-phosphate synthase (glutamine-hydrolyzing) (EC 6.3.5.5); dihydroorotase (EC 3.5.2.3); carbamoyl-phosphate synthase (ammonia) (EC 6.3.4.16); glutaminase (EC 3.5.1.2). Genes: ENSPCOG00000023312.1 (A0A2K6G898)
  carbamoyl phosphate + L-aspartate = N-carbamoyl-L-aspartate + phosphate + H(+) [RHEA:20013]
  hydrogencarbonate + L-glutamine + 2 ATP + H2O = carbamoyl phosphate + L-glutamate + 2 ADP + phosphate + 2 H(+) [RHEA:18633]
  (S)-dihydroorotate + H2O = N-carbamoyl-L-aspartate + H(+) [RHEA:24296]
  hydrogencarbonate + NH4(+) + 2 ATP = carbamoyl phosphate + 2 ADP + phosphate + 2 H(+) [RHEA:18029]
  L-glutamine + H2O = L-glutamate + NH4(+) [RHEA:15889]

Sub-pathway: orotate from (S)-dihydroorotate (quinone route)
Step 1 of 1: dihydroorotate dehydrogenase (quinone) (EC 1.3.5.2). Genes: ENSPCOG00000019100.1 (A0A2K6FLE3)
  (S)-dihydroorotate + a quinone = orotate + a quinol [RHEA:30187]

Sub-pathway: UMP from orotate
Step 2 of 2: orotidine-5'-phosphate decarboxylase (EC 4.1.1.23); orotate phosphoribosyltransferase (EC 2.4.2.10). Genes: ENSPCOG00000012728.1 (A0A2K6ERN3)
  orotidine 5'-phosphate + H(+) = UMP + CO2 [RHEA:11596]
  orotidine 5'-phosphate + diphosphate = orotate + 5-phospho-alpha-D-ribose 1-diphosphate [RHEA:10380]
